Pathway: Cyanoamino acid metabolism - Lentilactobacillus terminaliae
KEGG pathway ltm00460
Organism: Lentilactobacillus terminaliae (Prokaryotes > Bacteria > Bacilli > Lentilactobacillus)
Projected from a reference pathway through KEGG orthologs, so not all of it need apply to this organism.
Only part of this genome's gene assignments is listed here.
Class: Metabolism > Metabolism of other amino acids

Reactions:
  L-Aspartate => L-Asparagine. ATP + L-Aspartate + Ammonia <=> AMP + Diphosphate + L-Asparagine (R00483, EC 6.3.1.1). Catalysed by aspartate--ammonia ligase: asnA (O0236_002370).
  Dhurrin => (S)-4-Hydroxymandelonitrile. Dhurrin + H2O <=> (S)-4-Hydroxymandelonitrile + beta-D-Glucose (R10035, EC 3.2.1.21). Catalysed by beta-glucosidase: O0236_001040.
  Glycine <=> L-Serine. 5,10-Methylenetetrahydrofolate + Glycine + H2O <=> Tetrahydrofolate + L-Serine (R00945, EC 2.1.2.1). Catalysed by glycine hydroxymethyltransferase: glyA (O0236_006400).
  Prunasin => Mandelonitrile. Prunasin + H2O <=> Mandelonitrile + D-Glucose (R02558, EC 3.2.1.21). Catalysed by beta-glucosidase: O0236_001040.
  Amygdalin => Prunasin. Prunasin + D-Glucose <=> Amygdalin + H2O (R02985, EC 3.2.1.21). Catalysed by beta-glucosidase: O0236_001040.
  Lotaustralin => (2R)-2-Hydroxy-2-methylbutanenitrile. Lotaustralin + H2O <=> (2R)-2-Hydroxy-2-methylbutanenitrile + beta-D-Glucose (R10039, EC 3.2.1.21). Catalysed by beta-glucosidase: O0236_001040.
  Linamarin => Acetone cyanohydrin. Linamarin + H2O <=> Acetone cyanohydrin + beta-D-Glucose (R10040, EC 3.2.1.21). Catalysed by beta-glucosidase: O0236_001040.
